Transferases: transferring sulfur-containing groups (EC 2.8) in the metabolic network rhea_EMENI of Emericella nidulans (strain FGSC A4 / ATCC 38163 / CBS 112.46 / NRRL 194 / M139) (Aspergillus nidulans)

- lipoyl synthase: 2 oxidized [2Fe-2S]-[ferredoxin] + [[Fe-S] cluster scaffold protein carrying a second [4Fe-4S](2+) cluster] + N(6)-octanoyl-L-lysyl-[protein] + 2 S-adenosyl-L-methionine <=> 2 reduced [2Fe-2S]-[ferredoxin] + N(6)-[(R)-dihydrolipoyl]-L-lysyl-[protein] + [[Fe-S] cluster scaffold protein] + 2 5'-deoxyadenosine + 2 hydrogen sulfide + 4 Fe(3+) + 2 L-methionine [generic compartment 1]. Genes: AN9486. EC 2.8.1.8
- biotin synthase: (4R,5S)-dethiobiotin + 2 reduced [2Fe-2S]-[ferredoxin] + (sulfur carrier)-SH + 2 S-adenosyl-L-methionine <=> 2 oxidized [2Fe-2S]-[ferredoxin] + (sulfur carrier)-H + 2 5'-deoxyadenosine + biotin + 2 L-methionine [generic compartment 1]. Genes: ANIA_06643. EC 2.8.1.6
- molybdopterin synthase: 2 [molybdopterin-synthase sulfur-carrier protein]-C-terminal Gly-Gly + molybdopterin <=> cyclic pyranopterin phosphate + 2 [molybdopterin-synthase sulfur-carrier protein]-C-terminal-Gly-aminoethanethioate + H2O [generic compartment 1]. Genes: AN4841. EC 2.8.1.12
- molybdenum cofactor sulfurtransferase: L-alanine + thio-Mo-molybdopterin + A + H2O <=> AH2 + Mo-molybdopterin + L-cysteine [generic compartment 1]. Genes: hxB. EC 2.8.1.9
- molybdopterin synthase sulfurtransferase: S-sulfanyl-L-cysteinyl-[cysteine desulfurase] + [molybdopterin-synthase sulfur-carrier protein]-C-terminal Gly-Gly-AMP + AH2 <=> L-cysteinyl-[cysteine desulfurase] + AMP + [molybdopterin-synthase sulfur-carrier protein]-C-terminal-Gly-aminoethanethioate + A [generic compartment 1]. Genes: AN2327. EC 2.8.1.11
